Glycolysis in Facklamia languida CCUG 37842

Class: Carbohydrate degradation. Proteins placed by automatic annotation (unreviewed entries).

Sub-pathway: D-glyceraldehyde 3-phosphate and glycerone phosphate from D-glucose
Step 2 of 4: glucose-6-phosphate isomerase (EC 5.3.1.9). Genes: pgi (HMPREF9708_01144, H3NJV5)
  alpha-D-glucose 6-phosphate = beta-D-fructose 6-phosphate [RHEA:11816]
Step 3 of 4: 6-phosphofructokinase (EC 2.7.1.11). Genes: pfkA (HMPREF9708_00017, H3NGM8)
  beta-D-fructose 6-phosphate + ATP = beta-D-fructose 1,6-bisphosphate + ADP + H(+) [RHEA:16109]

Sub-pathway: D-glyceraldehyde 3-phosphate from glycerone phosphate
Step 1 of 1: triose-phosphate isomerase (EC 5.3.1.1). Genes: tpiA (HMPREF9708_00393, H3NHW5)
  D-glyceraldehyde 3-phosphate = dihydroxyacetone phosphate [RHEA:18585]

Sub-pathway: pyruvate from D-glyceraldehyde 3-phosphate
Step 2 of 5: phosphoglycerate kinase (EC 2.7.2.3). Genes: pgk (HMPREF9708_00394, H3NHW6)
  (2R)-3-phosphoglycerate + ATP = (2R)-3-phospho-glyceroyl phosphate + ADP [RHEA:14801]
Step 3 of 5: phosphoglycerate mutase (2,3-diphosphoglycerate-dependent) (EC 5.4.2.11); phosphoglycerate mutase (2,3-diphosphoglycerate-independent) (EC 5.4.2.12). Genes: gpmI (HMPREF9708_00392, H3NHW4)
  (2R)-2-phosphoglycerate = (2R)-3-phosphoglycerate [RHEA:15901]
Step 4 of 5: phosphopyruvate hydratase (EC 4.2.1.11). Genes: eno (HMPREF9708_00391, H3NHW3)
  (2R)-2-phosphoglycerate = phosphoenolpyruvate + H2O [RHEA:10164]
Step 5 of 5: pyruvate kinase (EC 2.7.1.40). Genes: HMPREF9708_00016 (H3NGM7), HMPREF9708_01484 (H3NKU5)
  pyruvate + ATP = phosphoenolpyruvate + ADP + H(+) [RHEA:18157]

Not placed at a step:
Other members. Genes: HMPREF9708_01385 (H3NKJ6)
